A KEGG organism pathway
Organism: Anaerobutyricum hallii (Prokaryotes > Bacteria > Clostridia > Anaerobutyricum)
Derived from the reference map by orthology, which does not show that the pathway is active here.

Reaction sequence 1
1. Acetyl-CoA <=> Acetyl phosphate. Acetyl-CoA + Orthophosphate <=> CoA + Acetyl phosphate (R00230, EC 2.3.1.8). Catalysed by phosphate acetyltransferase: EHLA_1021, EHLA_3004.
2. Acetyl phosphate <=> Acetate. ATP + Acetate <=> ADP + Acetyl phosphate (R00315, EC 2.7.2.1). Catalysed by acetate kinase: EHLA_0798.

Further reactions
* Pyruvate <=> Acetyl-CoA. 2 Reduced ferredoxin + Acetyl-CoA + CO2 + 2 H+ <=> 2 Oxidized ferredoxin + Pyruvate + CoA (R01196, EC 1.2.7.1). Catalysed by pyruvate ferredoxin oxidoreductase alpha subunit: EHLA_2456; pyruvate ferredoxin oxidoreductase beta subunit: EHLA_2457; pyruvate-ferredoxin/flavodoxin oxidoreductase: EHLA_0273.
* Pyruvate <=> Acetyl-CoA. Pyruvate + CoA + Oxidized flavodoxin <=> Acetyl-CoA + CO2 + Reduced flavodoxin (R10866, EC 1.2.8.1). Catalysed by pyruvate-ferredoxin/flavodoxin oxidoreductase: EHLA_0273.
* Pyruvate <=> Phosphoenolpyruvate. ATP + Pyruvate + Orthophosphate <=> AMP + Phosphoenolpyruvate + Diphosphate (R00206, EC 2.7.9.1). Catalysed by pyruvate, orthophosphate dikinase: EHLA_1625.
* Phosphoenolpyruvate => Pyruvate. ATP + Pyruvate <=> ADP + Phosphoenolpyruvate (R00200, EC 2.7.1.40). Catalysed by pyruvate kinase: EHLA_0785, EHLA_2893.
* Acetyl phosphate => Acetate. Acetyl phosphate + H2O <=> Acetate + Orthophosphate (R00317, EC 3.6.1.7). Catalysed by acylphosphatase: EHLA_2974.
* Acetyl-CoA + Formate <=> Pyruvate. Acetyl-CoA + Formate <=> CoA + Pyruvate (R00212, EC 2.3.1.54). Catalysed by formate C-acetyltransferase: EHLA_2966.
* Acetyl-CoA => Acetoacetyl-CoA. 2 Acetyl-CoA <=> CoA + Acetoacetyl-CoA (R00238, EC 2.3.1.9). Catalysed by acetyl-CoA C-acetyltransferase: EHLA_0163.
* (S)-Malate <=> Pyruvate. (S)-Malate + NAD+ <=> Pyruvate + CO2 + NADH + H+ (R00214, EC 1.1.1.38). Catalysed by malate dehydrogenase (oxaloacetate-decarboxylating): EHLA_0747.
* Pyruvate => Oxaloacetate. ATP + Pyruvate + HCO3- <=> ADP + Orthophosphate + Oxaloacetate (R00344, EC 6.4.1.1). Catalysed by pyruvate carboxylase: EHLA_1117, EHLA_2268.
* Acetyl-CoA => Malonyl-CoA. ATP + Acetyl-CoA + HCO3- <=> ADP + Orthophosphate + Malonyl-CoA (R00742, EC 6.4.1.2). Catalysed by acetyl-CoA carboxylase, biotin carboxylase subunit: EHLA_0873; acetyl-CoA carboxylase biotin carboxyl carrier protein: EHLA_0871.
* Acetyl-CoA => alpha-Isopropylmalate. alpha-Isopropylmalate + CoA <=> Acetyl-CoA + 3-Methyl-2-oxobutanoic acid + H2O (R01213, EC 2.3.3.13). Catalysed by 2-isopropylmalate synthase: EHLA_1738.
* (R)-Lactate => Pyruvate. (R)-Lactate + 2 NAD+ + 2 Reduced ferredoxin <=> Pyruvate + 2 NADH + 2 Oxidized ferredoxin (R13049, EC 1.1.1.436). Catalysed by lactate dehydrogenase (NAD+,ferredoxin) subunit LctD: EHLA_0974.
* Oxaloacetate <=> Phosphoenolpyruvate. ATP + Oxaloacetate <=> ADP + Phosphoenolpyruvate + CO2 (R00341, EC 4.1.1.49). Catalysed by phosphoenolpyruvate carboxykinase (ATP): EHLA_0052.
* Phosphoenolpyruvate => Pyruvate. Nucleoside triphosphate + Pyruvate <=> NDP + Phosphoenolpyruvate (R02320, EC 2.7.1.40). Catalysed by pyruvate kinase: EHLA_0785, EHLA_2893.
* Oxaloacetate => Pyruvate. Oxaloacetate + 2 Sodium cation <=> Pyruvate + CO2 + 2 Sodium cation (R12212, EC 7.2.4.2). Catalysed by oxaloacetate decarboxylase (Na+ extruding) subunit alpha: EHLA_2082; carboxybiotin decarboxylase: EHLA_2083.
* (S)-Malate <=> Fumarate. (S)-Malate <=> Fumarate + H2O (R01082, EC 4.2.1.2). Catalysed by fumarate hydratase subunit alpha: EHLA_0007; fumarate hydratase subunit beta: EHLA_0008.
* (S)-Lactate <=> Pyruvate. (S)-Lactate + NAD+ <=> Pyruvate + NADH + H+ (R00703, EC 1.1.1.27). Catalysed by L-lactate dehydrogenase: EHLA_0807, EHLA_2279, EHLA_3075.
* (S)-Lactate <=> (R)-Lactate (R01450, EC 5.1.2.1). Catalysed by lactate racemase: EHLA_0978, EHLA_2288.
* (S)-Lactate => Pyruvate. (S)-Lactate + 2 NAD+ + 2 Reduced ferredoxin <=> Pyruvate + 2 NADH + 2 Oxidized ferredoxin (R13050, EC 1.1.1.436). Catalysed by lactate dehydrogenase (NAD+,ferredoxin) subunit LctD: EHLA_0974.
* (R)-S-Lactoylglutathione => (R)-Lactate. (R)-S-Lactoylglutathione + H2O <=> Glutathione + (R)-Lactate (R01736, EC 3.1.2.6). Catalysed by hydroxyacylglutathione hydrolase: EHLA_2257.
* (R)-S-Lactoylglutathione <=> Methylglyoxal. (R)-S-Lactoylglutathione <=> Glutathione + Methylglyoxal (R02530, EC 4.4.1.5). Catalysed by lactoylglutathione lyase: EHLA_2462.

The pathway described above: Pyruvate metabolism - Anaerobutyricum hallii
KEGG pathway ehl00620
Class: Metabolism > Carbohydrate metabolism

Modules complete in this genome
* Phosphate acetyltransferase-acetate kinase pathway, acetyl-CoA => acetate (M00579)
* Pyruvate oxidation, pyruvate => acetyl-CoA (M00307)
